(R)-mevalonate degradation in Aerococcus viridans

Class: Metabolic intermediate metabolism. Proteins placed by automatic annotation (unreviewed entries).

Sub-pathway: (S)-3-hydroxy-3-methylglutaryl-CoA from (R)-mevalonate
Step 1 of 1: hydroxymethylglutaryl-CoA reductase (EC 1.1.1.88). Genes: CJ191_05125 (A0A2N6UDP9)
  (R)-mevalonate + 2 NAD(+) + CoA = (3S)-3-hydroxy-3-methylglutaryl-CoA + 2 NADH + 2 H(+) [RHEA:14833]
